Glycogen biosynthesis in Acetivibrio saccincola

Class: Glycan biosynthesis. Proteins placed by automatic annotation (unreviewed entries).

Member: glucose-1-phosphate adenylyltransferase (EC 2.7.7.27). Genes: glgC1 (HVS_05490, A0A2K9E0X4)
  alpha-D-glucose 1-phosphate + ATP + H(+) = ADP-alpha-D-glucose + diphosphate [RHEA:12120]
Member: starch synthase (EC 2.4.1.21). Genes: glgA1 (HVS_05180, A0A2K9E0R1), glgA2 (HVS_11055, A0A2K9E925)
  [(1->4)-alpha-D-glucosyl](n) + ADP-alpha-D-glucose = [(1->4)-alpha-D-glucosyl](n+1) + ADP + H(+) [RHEA:18189]
Other members. Genes: glgB (HVS_01205, A0A2K9EI66)
